D-alanine biosynthesis in Fodinibius roseus

Class: Amino-acid biosynthesis. Proteins placed by automatic annotation (unreviewed entries).

Sub-pathway: D-alanine from L-alanine
Step 1 of 1: alanine racemase (EC 5.1.1.1). Genes: SAMN05443144_102179 (A0A1M4V2B9), SAMN05443144_102235 (A0A1M4V9I7), SAMN05443144_11960 (A0A1M5H7C4)
  L-alanine = D-alanine [RHEA:20249]
